IMP biosynthesis via de novo pathway in Anaerocolumna jejuensis DSM 15929

Class: Purine metabolism. Proteins placed by automatic annotation (unreviewed entries).

Sub-pathway: IMP from 5-formamido-1-(5-phospho-D-ribosyl)imidazole-4-carboxamide
Step 1 of 1: IMP cyclohydrolase (EC 3.5.4.10); phosphoribosylaminoimidazolecarboxamide formyltransferase (EC 2.1.2.3). Genes: purH (SAMN02745136_03382, A0A1M6VE02)
  IMP + H2O = 5-formamido-1-(5-phospho-D-ribosyl)imidazole-4-carboxamide [RHEA:18445]
  (6R)-10-formyltetrahydrofolate + 5-amino-1-(5-phospho-beta-D-ribosyl)imidazole-4-carboxamide = 5-formamido-1-(5-phospho-D-ribosyl)imidazole-4-carboxamide + (6S)-5,6,7,8-tetrahydrofolate [RHEA:22192]

Sub-pathway: N(1)-(5-phospho-D-ribosyl)glycinamide from 5-phospho-alpha-D-ribose 1-diphosphate
Step 1 of 2: amidophosphoribosyltransferase (EC 2.4.2.14). Genes: purF (SAMN02745136_04150, A0A1M6Y521)
  5-phospho-beta-D-ribosylamine + L-glutamate + diphosphate = 5-phospho-alpha-D-ribose 1-diphosphate + L-glutamine + H2O [RHEA:14905]
Step 2 of 2: phosphoribosylamine--glycine ligase (EC 6.3.4.13). Genes: purD (SAMN02745136_02164, A0A1M6R662)
  5-phospho-beta-D-ribosylamine + glycine + ATP = N(1)-(5-phospho-beta-D-ribosyl)glycinamide + ADP + phosphate + H(+) [RHEA:17453]

Sub-pathway: N(2)-formyl-N(1)-(5-phospho-D-ribosyl)glycinamide from N(1)-(5-phospho-D-ribosyl)glycinamide (10-formyl THF route)
Step 1 of 1: phosphoribosylglycinamide formyltransferase 1 (EC 2.1.2.2). Genes: purN (SAMN02745136_02163, A0A1M6R6F7)
  N(1)-(5-phospho-beta-D-ribosyl)glycinamide + (6R)-10-formyltetrahydrofolate = N(2)-formyl-N(1)-(5-phospho-beta-D-ribosyl)glycinamide + (6S)-5,6,7,8-tetrahydrofolate + H(+) [RHEA:15053]

Sub-pathway: 5-amino-1-(5-phospho-D-ribosyl)imidazole from N(2)-formyl-N(1)-(5-phospho-D-ribosyl)glycinamide
Step 2 of 2: phosphoribosylformylglycinamidine cyclo-ligase (EC 6.3.3.1). Genes: purM (SAMN02745136_02162, A0A1M6R5Y5)
  2-formamido-N(1)-(5-O-phospho-beta-D-ribosyl)acetamidine + ATP = 5-amino-1-(5-phospho-beta-D-ribosyl)imidazole + ADP + phosphate + H(+) [RHEA:23032]

Sub-pathway: 5-amino-1-(5-phospho-D-ribosyl)imidazole-4-carboxylate from 5-amino-1-(5-phospho-D-ribosyl)imidazole (N5-CAIR route)
Step 2 of 2: 5-(carboxyamino)imidazole ribonucleotide mutase (EC 5.4.99.18). Genes: purE (SAMN02745136_02161, A0A1M6R628)
  5-carboxyamino-1-(5-phospho-D-ribosyl)imidazole + H(+) = 5-amino-1-(5-phospho-D-ribosyl)imidazole-4-carboxylate [RHEA:13193]

Sub-pathway: 5-amino-1-(5-phospho-D-ribosyl)imidazole-4-carboxamide from 5-amino-1-(5-phospho-D-ribosyl)imidazole-4-carboxylate
Step 1 of 2: phosphoribosylaminoimidazolesuccinocarboxamide synthase (EC 6.3.2.6). Genes: purC (SAMN02745136_04149, A0A1M6Y4U2)
  5-amino-1-(5-phospho-D-ribosyl)imidazole-4-carboxylate + L-aspartate + ATP = (2S)-2-[5-amino-1-(5-phospho-beta-D-ribosyl)imidazole-4-carboxamido]succinate + ADP + phosphate + 2 H(+) [RHEA:22628]
Step 2 of 2: adenylosuccinate lyase (EC 4.3.2.2). Genes: SAMN02745136_04151 (A0A1M6Y4Z0)
  (2S)-2-[5-amino-1-(5-phospho-beta-D-ribosyl)imidazole-4-carboxamido]succinate = 5-amino-1-(5-phospho-beta-D-ribosyl)imidazole-4-carboxamide + fumarate [RHEA:23920]
  N(6)-(1,2-dicarboxyethyl)-AMP = fumarate + AMP [RHEA:16853]
